# Aminoacyl-tRNA biosynthesis - Lacipirellula parvula
KEGG pathway lpav00970
Organism: Lacipirellula parvula (Prokaryotes > Bacteria > Planctomycetota > Lacipirellula)
The steps and any description are KEGG's general ones. This genome's genes are matched to them by orthology.
Class: Genetic Information Processing > Translation

[Reactions]
L-Glutamate => L-Glutamyl-tRNA(Glu). tRNA(Glu) + L-Glutamate + ATP <=> L-Glutamyl-tRNA(Glu) + Diphosphate + AMP (R05578, EC 6.1.1.17). Catalysed by glutamyl-tRNA synthetase: PLANPX_3396, PLANPX_6198.

[Other genes on the map]
PLANPX_R0007: tRNA-Ala [K14218]
PLANPX_R0023: tRNA-Ala [K14218]
PLANPX_R0032: tRNA-Ala [K14218]
PLANPX_R0048: tRNA-Ala [K14218]
PLANPX_R0001: tRNA-Arg [K14219]
PLANPX_R0018: tRNA-Arg [K14219]
PLANPX_R0024: tRNA-Arg [K14219]
PLANPX_R0026: tRNA-Arg [K14219]
PLANPX_R0030: tRNA-Arg [K14219]
PLANPX_R0014: tRNA-Asn [K14220]
PLANPX_R0027: tRNA-Asp [K14221]
PLANPX_R0053: tRNA-Asp [K14221]
PLANPX_R0034: tRNA-Cys [K14222]
PLANPX_R0042: tRNA-Cys [K14222]
PLANPX_R0010: tRNA-Gln [K14223]
PLANPX_R0036: tRNA-Gln [K14223]
PLANPX_R0020: tRNA-Glu [K14224]
PLANPX_R0051: tRNA-Glu [K14224]
PLANPX_R0060: tRNA-Glu [K14224]
PLANPX_R0004: tRNA-Gly [K14225]
PLANPX_R0008: tRNA-Gly [K14225]
PLANPX_R0063: tRNA-Gly [K14225]
PLANPX_R0059: tRNA-His [K14226]
PLANPX_R0058: tRNA-Ile [K14227]
PLANPX_R0015: tRNA-Leu [K14228]
PLANPX_R0017: tRNA-Leu [K14228]
PLANPX_R0021: tRNA-Leu [K14228]
PLANPX_R0029: tRNA-Leu [K14228]
PLANPX_R0050: tRNA-Leu [K14228]
PLANPX_R0009: tRNA-Lys [K14229]
PLANPX_R0022: tRNA-Lys [K14229]
PLANPX_R0003: tRNA-Met [K14230]
PLANPX_R0011: tRNA-Met [K14230]
PLANPX_R0057: tRNA-Met [K14230]
PLANPX_R0025: tRNA-Phe [K14231]
PLANPX_R0013: tRNA-Pro [K14232]
PLANPX_R0033: tRNA-Pro [K14232]
PLANPX_R0040: tRNA-Pro [K14232]
PLANPX_R0005: tRNA-Ser [K14233]
PLANPX_R0019: tRNA-Ser [K14233]
PLANPX_R0039: tRNA-Ser [K14233]
PLANPX_R0037: tRNA-Thr [K14234]
PLANPX_R0045: tRNA-Thr [K14234]
PLANPX_R0062: tRNA-Thr [K14234]
PLANPX_R0065: tRNA-Thr [K14234]
PLANPX_R0061: tRNA-Trp [K14235]
PLANPX_R0064: tRNA-Tyr [K14236]
PLANPX_R0006: tRNA-Val [K14237]
PLANPX_R0028: tRNA-Val [K14237]
PLANPX_R0035: tRNA-Val [K14237]
PLANPX_3173: aspartyl-tRNA amidotransferase subunit
PLANPX_3174: aspartyl-tRNA amidotransferase subunit
PLANPX_3172: aspartyl-tRNA amidotransferase subunit
